L-histidine degradation into L-glutamate in Flavobacterium cerinum

Class: Amino-acid degradation. Proteins placed by automatic annotation (unreviewed entries).

Sub-pathway: N-formimidoyl-L-glutamate from L-histidine
Step 1 of 3: histidine ammonia-lyase (EC 4.3.1.3). Genes: hutH (EPI11_05995, A0A3S3Q9S9)
  L-histidine = trans-urocanate + NH4(+) [RHEA:21232]
Step 2 of 3: urocanate hydratase (EC 4.2.1.49). Genes: EPI11_02375 (A0A3S3RLS5)
  4-imidazolone-5-propanoate = trans-urocanate + H2O [RHEA:13101]
Step 3 of 3: imidazolonepropionase (EC 3.5.2.7). Genes: hutI (EPI11_05690, A0A3S3SFK8)
  4-imidazolone-5-propanoate + H2O = N-formimidoyl-L-glutamate [RHEA:23660]
